A KEGG organism pathway
Organism: Roseivivax sp. THAF197b (Prokaryotes > Bacteria > Alphaproteobacteria > Roseivivax)
Derived from the reference map by orthology, which does not show that the pathway is active here.

Reaction sequence 1
Step 1: 3-Phospho-D-glycerate => 3-Phosphonooxypyruvate. 3-Phospho-D-glycerate + NAD+ <=> 3-Phosphonooxypyruvate + NADH + H+ (R01513, EC 1.1.1.95). Catalysed by D-3-phosphoglycerate dehydrogenase / 2-oxoglutarate reductase: serA (FIV09_00970).
Step 2: 3-Phosphonooxypyruvate => O-Phospho-L-serine. O-Phospho-L-serine + 2-Oxoglutarate <=> 3-Phosphonooxypyruvate + L-Glutamate (R04173, EC 2.6.1.52). Catalysed by phosphoserine aminotransferase: serC (FIV09_00965).
Step 3: O-Phospho-L-serine => L-Serine. O-Phospho-L-serine + H2O <=> L-Serine + Orthophosphate (R00582, EC 3.1.3.3). Catalysed by phosphoserine phosphatase: serB (FIV09_00960).

Reaction sequence 2 (genes listed for only part of it)
Step 1: Glycine => L-Serine. 5,10-Methylenetetrahydrofolate + Glycine + H2O <=> Tetrahydrofolate + L-Serine (R00945, EC 2.1.2.1). Catalysed by glycine hydroxymethyltransferase: glyA1 (FIV09_03005).
Step 2: L-Serine => Hydroxypyruvate. L-Serine + Glyoxylate <=> Hydroxypyruvate + Glycine (R00588, EC 2.6.1.45). Catalysed by alanine-glyoxylate transaminase / serine-glyoxylate transaminase / serine-pyruvate transaminase: FIV09_07300.
Step 3: Hydroxypyruvate => D-Glycerate. Reaction R01388. No gene is listed for this step.
Step 4: D-Glycerate => 2-Phospho-D-glycerate. D-Glycerate + ATP <=> 2-Phospho-D-glycerate + ADP (R08572, EC 2.7.1.165). Catalysed by glycerate 2-kinase: ttuD1 (FIV09_02570), ttuD2 (FIV09_07135).
Step 5: 2-Phospho-D-glycerate <=> Phosphoenolpyruvate. 2-Phospho-D-glycerate <=> Phosphoenolpyruvate + H2O (R00658, EC 4.2.1.11). Catalysed by enolase 1/2/3: eno (FIV09_06490).
Step 6: Phosphoenolpyruvate => Oxaloacetate. Reaction R00345. No gene is listed for this step.
Step 7: Oxaloacetate => (S)-Malate. (S)-Malate + NAD+ <=> Oxaloacetate + NADH + H+ (R00342, EC 1.1.1.37). Catalysed by malate dehydrogenase: mdh1 (FIV09_01365).
Step 8: (S)-Malate => L-Malyl-CoA. Reaction R01256. No gene is listed for this step.
Step 9: L-Malyl-CoA => Glyoxylate. L-Malyl-CoA <=> Acetyl-CoA + Glyoxylate (R00473, EC 4.1.3.24). Catalysed by malyl-CoA/(S)-citramalyl-CoA lyase: mcl2 (FIV09_13785).
Step 10: Glyoxylate => Glycine. Reaction R00588 (FIV09_07300), as in step 2 of reaction sequence 2.

Further reactions
- Acetate <=> Acetyl-CoA. ATP + Acetate + CoA <=> AMP + Diphosphate + Acetyl-CoA (R00235, EC 6.2.1.1). Catalysed by acetyl-CoA synthetase: acsA1 (FIV09_04895), acsA2 (FIV09_09635), acsA3 (FIV09_13330).
- (2R)-3-Sulfolactate => 3-Sulfopyruvate. (2R)-3-Sulfolactate + NAD+ <=> 3-Sulfopyruvate + NADH + H+ (R07136, EC 1.1.1.37). Catalysed by malate dehydrogenase: mdh1.
- Trimethylamine => 2-(Methylthio)ethanesulfonate. Trimethylamine + Coenzyme M <=> 2-(Methylthio)ethanesulfonate + Dimethylamine (R09124, EC 2.1.1.250). Catalysed by trimethylamine---corrinoid protein Co-methyltransferase: FIV09_10055.
- Glycerone phosphate <=> D-Fructose 1,6-bisphosphate. D-Fructose 1,6-bisphosphate <=> Glycerone phosphate + D-Glyceraldehyde 3-phosphate (R01068, EC 4.1.2.13). Catalysed by fructose-bisphosphate aldolase, class I: fda (FIV09_11455).
- D-Fructose 1,6-bisphosphate => D-Fructose 6-phosphate. D-Fructose 1,6-bisphosphate + H2O <=> D-Fructose 6-phosphate + Orthophosphate (R00762, EC 3.1.3.11). Catalysed by fructose-1,6-bisphosphatase II / sedoheptulose-1,7-bisphosphatase: glpX (FIV09_07375).
- L-Serine => 5,10-Methylenetetrahydromethanopterin. L-Serine + 5,6,7,8-Tetrahydromethanopterin <=> 5,10-Methylenetetrahydromethanopterin + Glycine + H2O (R09099, EC 2.1.2.1). Catalysed by glycine hydroxymethyltransferase: glyA1.
- 2-Phospho-D-glycerate <=> 3-Phospho-D-glycerate (R01518, EC 5.4.2.12). Catalysed by 2,3-bisphosphoglycerate-independent phosphoglycerate mutase: gpmI (FIV09_00610).
- Formate => CO2. Formate + NAD+ <=> H+ + CO2 + NADH (R00519, EC 1.17.1.9). Catalysed by formate dehydrogenase major subunit: fdhF (FIV09_00760), fdnG (FIV09_14060); formate dehydrogenase iron-sulfur subunit: fdhB1 (FIV09_14065); formate dehydrogenase subunit gamma: fdnI (FIV09_14070); formate dehydrogenase beta subunit: hndC (FIV09_03080).
- Coenzyme F420 => Reduced coenzyme F420. Coenzyme F420 + Hydrogen <=> Reduced coenzyme F420 (R03025, EC 1.12.98.1). Catalysed by coenzyme F420 hydrogenase subunit beta: FIV09_12385.
- S-(Hydroxymethyl)glutathione => S-Formylglutathione. S-(Hydroxymethyl)glutathione + NAD+ <=> S-Formylglutathione + NADH + H+ (R06983, EC 1.1.1.284). Catalysed by S-(hydroxymethyl)glutathione dehydrogenase / alcohol dehydrogenase: flhA (FIV09_03535), FIV09_13250.
- S-Formylglutathione => Formate. S-Formylglutathione + H2O <=> Formate + Glutathione (R00527, EC 3.1.2.12). Catalysed by S-formylglutathione hydrolase: fghA (FIV09_01205).

Compounds on the reference map, across all species
CO2; Pyruvate; Acetyl-CoA; Acetate; Oxaloacetate; Glycine; Glyoxylate; Formate; L-Serine; Formaldehyde; Phosphoenolpyruvate; L-Tyrosine; D-Fructose 6-phosphate; Tetrahydrofolate; Glycerone phosphate; D-Glyceraldehyde 3-phosphate; Methanol; 5,10-Methylenetetrahydrofolate; (S)-Malate; Hydroxypyruvate; Glycerone; 3-Phospho-D-glycerate; D-Ribulose 5-phosphate; Methylamine; Acetyl phosphate; D-Xylulose 5-phosphate; CO; D-Glycerate; 2-Oxoadipate; D-Fructose 1,6-bisphosphate; Tyramine; Dimethylamine; Trimethylamine; Sulfoacetaldehyde; 2-Phospho-D-glycerate; Methanofuran; Coenzyme F420; Formylmethanofuran; O-Phospho-L-serine; S-Formylglutathione; N-Methyl-L-glutamate; Reduced coenzyme F420; Trimethylamine N-oxide; 5,6,7,8-Tetrahydromethanopterin; 5-Formyl-5,6,7,8-tetrahydromethanopterin; Methane; 3-Phosphonooxypyruvate; Coenzyme M; 2-(Methylthio)ethanesulfonate; 5,10-Methenyltetrahydromethanopterin; L-Malyl-CoA; 5,10-Methylenetetrahydromethanopterin; 5-Methyl-5,6,7,8-tetrahydromethanopterin; Coenzyme B; 5-Amino-6-(1-D-ribitylamino)uracil; Coenzyme M 7-mercaptoheptanoylthreonine-phosphate heterodisulfide; 3-Sulfopyruvate; D-arabino-Hex-3-ulose 6-phosphate; (2R)-O-Phospho-3-sulfolactate; (2R)-3-Sulfolactate; S-(Hydroxymethyl)glutathione; (R)-(Homo)2-citrate; 2-Oxopimelate; 2-Oxosuberate; 7-Oxoheptanoic acid; 7-Mercaptoheptanoic acid; 7-Mercaptoheptanoylthreonine; (-)-threo-Iso(homo)2-citrate; (R)-(Homo)3-citrate; (-)-threo-Iso(homo)3-citrate; 5-Methyl-H4SPT; Tetrahydrosarcinapterin; Coenzyme F420-3; Coenzyme F420-1; Coenzyme F420-0; 7,8-Didemethyl-8-hydroxy-5-deazariboflavin; (2S)-Lactyl-2-diphospho-5'-guanosine; (2S)-2-Phospholactate; cis-(Homo)2-aconitate; cis-(Homo)3-aconitate; gamma-Glutamyltyramine; (5-Formylfuran-3-yl)methyl phosphate; [5-(Aminomethyl)furan-3-yl]methyl phosphate; [5-(Aminomethyl)furan-3-yl]methyl diphosphate; (4-{4-[2-(gamma-L-Glutamylamino)ethyl]phenoxymethyl}furan-2-yl)methanamine; 5-Amino-5-(4-hydroxybenzyl)-6-(D-ribitylimino)-5,6-dihydrouracil; Dehydro coenzyme F420-0; Enolpyruvoyl-2-diphospho-5'-guanosine

Name of this pathway: Methane metabolism - Roseivivax sp. THAF197b
KEGG pathway rot00680
Class: Metabolism > Energy metabolism

Methane is metabolized principally by methanotrophs and methanogens in the global carbon cycle. Methanotrophs consume methane as the only source of carbon, while methanogens produce methane as a metabolic byproduct. Methylotrophs, which are microorganisms that can obtain energy for growth by oxidizing one-carbon compounds, such as methanol and methane, are situated between methanotrophs and methanogens. Methanogens can obtain energy for growth by converting a limited number of substrates to methane under anaerobic conditions. Three types of methanogenic pathways are known: CO2 to methane, methanol to methane, and acetate to methane. Methanogens use 2-mercaptoethanesulfonate (CoM; coenzyme M) as the terminal methyl carrier in methanogenesis and have four enzymes for CoM biosynthesis. Coenzyme B-Coenzyme M heterodisulfide reductase (Hdr), requiring for the final reaction steps of methanogenic pathway, is divided into two types: cytoplasmic HdrABC in most methanogens and membrane-bound HdrED in Methanosarcina species. In methanotrophs and methyltrophs methane is oxidized to form formaldehyde, which is at the diverging point for further oxidation to CO2 for energy source and assimilation for biosynthesis. There are three pathways that convert formaldehyde to C2 or C3 compounds: serine pathway, ribulose monophosphate pathway, and xylulose monophosphate pathway. The first two pathways are found in prokaryotes and the third is found in yeast. As a special case of methylotrophs, various amines can be used as carbon sources in trimethylamine metabolism.

Modules complete in this genome
- Serine biosynthesis, glycerate-3P => serine (M00020)

Related pathways
- Glycolysis / Gluconeogenesis; Pentose phosphate pathway; Glycine, serine and threonine metabolism; Lysine biosynthesis; Glyoxylate and dicarboxylate metabolism; Other carbon fixation pathways; Riboflavin metabolism; Folate biosynthesis; Nitrogen metabolism; Sulfur metabolism
